One subsystem of AGORA2 Slackia equolifaciens DSM 24851, a genome-scale metabolic model of Slackia equolifaciens DSM 24851, version 2.01: 19 reactions and 10 genes.

1. alkaline phosphatase (Dihydroneopterin), EC 3.1.3.1
   7,8-dihydroneopterin 3-triphosphate(4-) + 3 H2O => Dihydroneopterin + 2 H+ + 3 phosphate  (cytosol)
   Genes: Slackia_equolifaciens_DSM_24851__.RAST.CDS.1897

2. dihydroneopterin aldolase, EC 4.1.2.25
   Dihydroneopterin => 2-Amino-4-hydroxy-6-hydroxymethyl-7,8-dihydropteridine + glycolaldehyde  (cytosol)
   Genes: Slackia_equolifaciens_DSM_24851__.RAST.CDS.1898

3. dihydropteroate synthase, EC 2.5.1.15
   2-Amino-4-hydroxy-6-hydroxymethyl-7,8-dihydropteridine + 4-Aminobenzoate => Dihydropteroate + H2O  (cytosol)
   Genes: Slackia_equolifaciens_DSM_24851__.RAST.CDS.1306

4. dihydrofolate synthase, EC 6.3.2.12
   ATP + Dihydropteroate + L-glutamate => ADP + 7,8-Dihydrofolate + H+ + phosphate  (cytosol)
   Genes: Slackia_equolifaciens_DSM_24851__.RAST.CDS.78 and Slackia_equolifaciens_DSM_24851__.RAST.CDS.78

5. 2-amino-4-hydroxy-6-hydroxymethyldihydropteridine diphosphokinase, EC 2.7.6.3
   2-Amino-4-hydroxy-6-hydroxymethyl-7,8-dihydropteridine + ATP => 2-Amino-4-hydroxy-6-hydroxymethyl-7,8-dihydropteridine diphosphate + AMP + H+  (cytosol)
   Genes: Slackia_equolifaciens_DSM_24851__.RAST.CDS.1898

6. dihydropteroate synthase, EC 2.5.1.15
   2-Amino-4-hydroxy-6-hydroxymethyl-7,8-dihydropteridine diphosphate + 4-Aminobenzoate => Dihydropteroate + Diphosphate  (cytosol)
   Genes: Slackia_equolifaciens_DSM_24851__.RAST.CDS.1306

7. tetrahydrofolate NADP oxidoreductase, reversed, EC 1.5.1.3
   Folate + H+ + 2 NADPH => 2 NADP+ + 5,6,7,8-Tetrahydrofolate  (cytosol)

8. TetrahydrofolateL-glutamate gamma-ligase (ADP-forming), EC 6.3.2.17
   ATP + L-glutamate + 5,6,7,8-Tetrahydrofolate => ADP + H+ + phosphate + Tetrahydrofolyl-[Glu](2)  (cytosol)
   Genes: Slackia_equolifaciens_DSM_24851__.RAST.CDS.78 and Slackia_equolifaciens_DSM_24851__.RAST.CDS.78

9. Formate-Tetrahydrofolate Ligase, EC 6.3.2.17
   ATP + Formate + 5,6,7,8-Tetrahydrofolate => 10-Formyltetrahydrofolate + ADP + phosphate  (cytosol)
   Genes: Slackia_equolifaciens_DSM_24851__.RAST.CDS.1037

10. Folylpolyglutamate Synthetase (10Fthf), EC 6.3.2.17
   10-Formyltetrahydrofolate + ATP + 4 L-glutamate => 10-formyltetrahydrofolate-[Glu](5) + ADP + 3 H2O + H+ + phosphate  (cytosol)
   Genes: Slackia_equolifaciens_DSM_24851__.RAST.CDS.78 and Slackia_equolifaciens_DSM_24851__.RAST.CDS.78

11. Methenyltetrahydrofolate Cyclohydrolase, EC 3.5.4.9
   H2O + 5,10-Methenyltetrahydrofolate <=> 10-Formyltetrahydrofolate + H+  (cytosol)
   Genes: Slackia_equolifaciens_DSM_24851__.RAST.CDS.1037 or (Slackia_equolifaciens_DSM_24851__.RAST.CDS.1039 and Slackia_equolifaciens_DSM_24851__.RAST.CDS.1039)

12. Formiminotetrahydrofolate Cyclodeaminase (Ec 4.3.1.4), EC 3.2.1.18
   5-Formiminotetrahydrofolate + 2 H+ <=> 5,10-Methenyltetrahydrofolate + Ammonium  (cytosol)
   Genes: Slackia_equolifaciens_DSM_24851__.RAST.CDS.1038

13. Methylenetetrahydrofolate Dehydrogenase (NADP), EC 1.5.1.5
   5,10-Methylenetetrahydrofolate + NADP+ <=> 5,10-Methenyltetrahydrofolate + NADPH  (cytosol)
   Genes: Slackia_equolifaciens_DSM_24851__.RAST.CDS.1039 and Slackia_equolifaciens_DSM_24851__.RAST.CDS.1039

14. 5-Formethyltetrahydrofolate Cyclo-Ligase, EC 6.3.3.2
   5-formyltetrahydrofolate(2-) + ATP => ADP + 5,10-Methenyltetrahydrofolate + phosphate  (cytosol)
   Genes: Slackia_equolifaciens_DSM_24851__.RAST.CDS.2037

15. methylenetetrahydrofolate reductase NADPH2, EC 1.5.1.20
   5-Methyltetrahydrofolate + NADP+ <=> 2 H+ + 5,10-Methylenetetrahydrofolate + NADPH  (cytosol)
   Genes: Slackia_equolifaciens_DSM_24851__.RAST.CDS.631

16. GTP 7, 8-8, 9-Dihydrolase, EC 3.5.4.16
   GTP + H2O => Formamidopyrimidine nucleoside triphosphate  (cytosol)
   Genes: Slackia_equolifaciens_DSM_24851__.RAST.CDS.1896

17. Formamidopyrimidine Nucleoside Triphosphate 7, 8-8, 9-Dihydrolase, EC 3.5.4.16
   Formamidopyrimidine nucleoside triphosphate + H2O => 2,5-Diaminopyrimidine nucleoside triphosphate + Formate + H+  (cytosol)
   Genes: Slackia_equolifaciens_DSM_24851__.RAST.CDS.1896

18. GTP 7, 8-8, 9-Dihydrolase, EC 3.5.4.16
   2,5-Diaminopyrimidine nucleoside triphosphate => 2,5-Diamino-6-(5-triphosphoryl-3,4-trihydroxy-2-oxopentyl)- amino-4-oxopyrimidine  (cytosol)
   Genes: Slackia_equolifaciens_DSM_24851__.RAST.CDS.1896

19. 2-Amino-4-Hydroxy-6- (Erythro-1, 2, 3-Trihydroxypropyl) Dihydropteridine Triphosphate 7, 8-8, 9-Dihydrolase, EC 3.5.4.16
   7,8-dihydroneopterin 3-triphosphate(4-) + H2O => 2,5-Diamino-6-(5-triphosphoryl-3,4-trihydroxy-2-oxopentyl)- amino-4-oxopyrimidine  (cytosol)
   Genes: Slackia_equolifaciens_DSM_24851__.RAST.CDS.1896

Genes: Slackia_equolifaciens_DSM_24851__.RAST.CDS.1897, Slackia_equolifaciens_DSM_24851__.RAST.CDS.78, Slackia_equolifaciens_DSM_24851__.RAST.CDS.1898, Slackia_equolifaciens_DSM_24851__.RAST.CDS.1306, Slackia_equolifaciens_DSM_24851__.RAST.CDS.1038, Slackia_equolifaciens_DSM_24851__.RAST.CDS.2037, Slackia_equolifaciens_DSM_24851__.RAST.CDS.1037, Slackia_equolifaciens_DSM_24851__.RAST.CDS.631, Slackia_equolifaciens_DSM_24851__.RAST.CDS.1039, Slackia_equolifaciens_DSM_24851__.RAST.CDS.1896

Subsystem: Folate metabolism